Organism: Streptomyces cacaoi. Proteins placed by automatic annotation (unreviewed entries).

Sub-pathway: iminoaspartate from L-aspartate (dehydrogenase route)
Step 1 of 1: aspartate dehydrogenase (EC 1.4.1.21). Genes: nadX2 (SCA03_38770, A0A4Y3R0V8)
  L-aspartate + NAD(+) + H2O = oxaloacetate + NH4(+) + NADH + H(+) [RHEA:11788]
  L-aspartate + NADP(+) + H2O = oxaloacetate + NH4(+) + NADPH + H(+) [RHEA:11784]

Sub-pathway: iminoaspartate from L-aspartate (oxidase route)
Step 1 of 1: L-aspartate oxidase (EC 1.4.3.16). Genes: nadB (SCA03_41290, A0A4Y3R4B0)
  L-aspartate + O2 = iminosuccinate + H2O2 [RHEA:25876]

Sub-pathway: nicotinate D-ribonucleotide from nicotinate
Step 1 of 1: nicotinate phosphoribosyltransferase (EC 6.3.4.21). Genes: SCA03_05070 (A0A4Y3QRE6), SCA03_54280 (A0A4Y3R828)
  5-phospho-alpha-D-ribose 1-diphosphate + nicotinate + ATP + H2O = nicotinate beta-D-ribonucleotide + ADP + phosphate + diphosphate [RHEA:36163]

Sub-pathway: quinolinate from L-kynurenine
Step 2 of 3: kynureninase (EC 3.7.1.3). Genes: kynU (SCA03_44550, A0A4Y3R340)
  L-kynurenine + H2O = anthranilate + L-alanine + H(+) [RHEA:16813]
  3-hydroxy-L-kynurenine + H2O = 3-hydroxyanthranilate + L-alanine + H(+) [RHEA:25143]
Step 3 of 3: 3-hydroxyanthranilate 3,4-dioxygenase (EC 1.13.11.6). Genes: nbaC (SCA03_00750, A0A4Y3QQ87)
  3-hydroxyanthranilate + O2 = (2Z,4Z)-2-amino-3-carboxymuconate 6-semialdehyde [RHEA:17953]

Sub-pathway: quinolinate from iminoaspartate
Step 1 of 1: quinolinate synthase (EC 2.5.1.72). Genes: nadA (SCA03_47860, A0A4Y3R3B3)
  iminosuccinate + dihydroxyacetone phosphate = quinolinate + phosphate + 2 H2O + H(+) [RHEA:25888]

Sub-pathway: nicotinate D-ribonucleotide from quinolinate
Step 1 of 1: nicotinate-nucleotide diphosphorylase (carboxylating) (EC 2.4.2.19). Genes: SCA03_41300 (A0A4Y3R2Q5)
  nicotinate beta-D-ribonucleotide + CO2 + diphosphate = quinolinate + 5-phospho-alpha-D-ribose 1-diphosphate + 2 H(+) [RHEA:12733]

Sub-pathway: deamido-NAD(+) from nicotinate D-ribonucleotide
Step 1 of 1: nicotinate-nucleotide adenylyltransferase (EC 2.7.7.18). Genes: nadD (SCA03_37390, A0A4Y3R3C2)
  nicotinate beta-D-ribonucleotide + ATP + H(+) = deamido-NAD(+) + diphosphate [RHEA:22860]

Sub-pathway: NAD(+) from deamido-NAD(+) (L-Gln route)
Step 1 of 1: NAD(+) synthase (glutamine-hydrolyzing) (EC 6.3.5.1). Genes: nadE (SCA03_26710, A0A4Y3R265)
  deamido-NAD(+) + L-glutamine + ATP + H2O = L-glutamate + AMP + diphosphate + NAD(+) + H(+) [RHEA:24384]

Pathway: NAD(+) biosynthesis (cofactor biosynthesis) in Streptomyces cacaoi.
